AMP biosynthesis via de novo pathway in Domibacillus antri

Class: Purine metabolism. Proteins placed by automatic annotation (unreviewed entries).

Sub-pathway: AMP from IMP
Step 1 of 2: adenylosuccinate synthase (EC 6.3.4.4). Genes: purA (BTO30_10230, A0A1Q8Q4V4)
  IMP + L-aspartate + GTP = N(6)-(1,2-dicarboxyethyl)-AMP + GDP + phosphate + 2 H(+) [RHEA:15753]
Step 2 of 2: adenylosuccinate lyase (EC 4.3.2.2). Genes: BTO30_06900 (A0A1Q8Q6K4)
  (2S)-2-[5-amino-1-(5-phospho-beta-D-ribosyl)imidazole-4-carboxamido]succinate = 5-amino-1-(5-phospho-beta-D-ribosyl)imidazole-4-carboxamide + fumarate [RHEA:23920]
  N(6)-(1,2-dicarboxyethyl)-AMP = fumarate + AMP [RHEA:16853]
